Arginine and proline metabolism - Acinetobacter pittii
KEGG pathway acc00330
Organism: Acinetobacter pittii (Prokaryotes > Bacteria > other Gammaproteobacteria > Acinetobacter)
Genes are placed on KEGG's reference pathway by orthology. The organism may not use every step.
Class: Metabolism > Amino acid metabolism

Arginine succinyltransferase pathway, arginine => glutamate (module M00879, complete in this genome):
1. L-Arginine => N2-Succinyl-L-arginine. Succinyl-CoA + L-Arginine <=> CoA + N2-Succinyl-L-arginine (R00832, EC 2.3.1.109). Catalysed by arginine N-succinyltransferase: astA (BDGL_000369), astA (BDGL_002596).
2. N2-Succinyl-L-arginine => N2-Succinyl-L-ornithine. N2-Succinyl-L-arginine + 2 H2O <=> N2-Succinyl-L-ornithine + CO2 + 2 Ammonia (R04189, EC 3.5.3.23). Catalysed by succinylarginine dihydrolase: astB (BDGL_002594).
3. N2-Succinyl-L-ornithine => N-Succinyl-L-glutamate 5-semialdehyde. N2-Succinyl-L-ornithine + 2-Oxoglutarate <=> N-Succinyl-L-glutamate 5-semialdehyde + L-Glutamate (R04217, EC 2.6.1.81). Catalysed by succinylornithine aminotransferase: astC (BDGL_000368), astC (BDGL_002597).
4. N-Succinyl-L-glutamate 5-semialdehyde => N-Succinyl-L-glutamate. N-Succinyl-L-glutamate 5-semialdehyde + NAD+ + H2O <=> N-Succinyl-L-glutamate + NADH + H+ (R05049, EC 1.2.1.71). Catalysed by succinylglutamic semialdehyde dehydrogenase: astD (BDGL_002595).
5. N-Succinyl-L-glutamate => L-Glutamate. N-Succinyl-L-glutamate + H2O <=> L-Glutamate + Succinate (R00411, EC 3.5.1.96). Catalysed by succinylglutamate desuccinylase: astE (BDGL_002593).

Proline biosynthesis, glutamate => proline (module M00015, complete in this genome):
1. L-Glutamate => L-Glutamyl 5-phosphate. ATP + L-Glutamate <=> ADP + L-Glutamyl 5-phosphate (R00239, EC 2.7.2.11). Catalysed by glutamate 5-kinase: proB (BDGL_001967).
2. L-Glutamyl 5-phosphate => L-Glutamate 5-semialdehyde. L-Glutamate 5-semialdehyde + Orthophosphate + NADP+ <=> L-Glutamyl 5-phosphate + NADPH + H+ (R03313, EC 1.2.1.41). Catalysed by glutamate-5-semialdehyde dehydrogenase: proA (BDGL_003402).
3. L-Glutamate 5-semialdehyde <=> (S)-1-Pyrroline-5-carboxylate. L-Glutamate 5-semialdehyde <=> (S)-1-Pyrroline-5-carboxylate + H2O (R03314). Non-enzymatic.
4. (S)-1-Pyrroline-5-carboxylate <=> L-Proline. L-Proline + NADP+ <=> (S)-1-Pyrroline-5-carboxylate + NADPH + H+ (R01251, EC 1.5.1.2). Catalysed by pyrroline-5-carboxylate reductase: proC (BDGL_003517), proC (BDGL_000497).

Proline degradation, proline => glutamate (module M00970, complete in this genome):
1. L-Proline => (S)-1-Pyrroline-5-carboxylate. L-Proline + Quinone <=> (S)-1-Pyrroline-5-carboxylate + Hydroquinone (R01253, EC 1.5.5.2). Catalysed by RHH-type transcriptional regulator, proline utilization regulon repressor / proline dehydrogenase / delta 1-pyrroline-5-carboxylate dehydrogenase: putA (BDGL_000917).
2. (S)-1-Pyrroline-5-carboxylate <=> L-Glutamate 5-semialdehyde. L-Glutamate 5-semialdehyde <=> (S)-1-Pyrroline-5-carboxylate + H2O (R03314). Non-enzymatic.
3. L-Glutamate 5-semialdehyde => L-Glutamate. L-Glutamate 5-semialdehyde + NADP+ + H2O <=> L-Glutamate + NADPH + H+ (R13148, EC 1.2.1.88). Catalysed by RHH-type transcriptional regulator, proline utilization regulon repressor / proline dehydrogenase / delta 1-pyrroline-5-carboxylate dehydrogenase: putA.

GABA biosynthesis, prokaryotes, putrescine => GABA (module M00136, partly present):
1. Putrescine => gamma-L-Glutamylputrescine. ATP + L-Glutamate + Putrescine <=> ADP + Orthophosphate + gamma-L-Glutamylputrescine (R07414, EC 6.3.1.11). Catalysed by gamma-glutamylputrescine synthase: puuA (BDGL_001623).
2. gamma-L-Glutamylputrescine => gamma-Glutamyl-gamma-aminobutyraldehyde. gamma-L-Glutamylputrescine + H2O + Oxygen <=> gamma-Glutamyl-gamma-aminobutyraldehyde + Ammonia + Hydrogen peroxide (R07415, EC 1.4.3.-). Catalysed by gamma-glutamylputrescine oxidase: puuB (BDGL_000361).
3. gamma-Glutamyl-gamma-aminobutyraldehyde => 4-(L-gamma-Glutamylamino)butanoate. Reaction R07417 or R07418. No gene is listed for this step.
4. 4-(L-gamma-Glutamylamino)butanoate => 4-Aminobutanoate. Reaction R07419. No gene is listed for this step.

Further reactions:
  N4-Acetylaminobutanal => 4-Acetamidobutanoate. N4-Acetylaminobutanal + NAD+ + H2O <=> 4-Acetamidobutanoate + NADH + H+ (R05050, EC 1.2.1.3). Catalysed by aldehyde dehydrogenase (NAD+): BDGL_001314.
  (S)-1-Pyrroline-5-carboxylate <=> L-Proline. L-Proline + NAD+ <=> (S)-1-Pyrroline-5-carboxylate + NADH + H+ (R01248, EC 1.5.1.2). Catalysed by pyrroline-5-carboxylate reductase: proC.
  4-Guanidinobutanamide => 4-Guanidinobutanoate. 4-Guanidinobutanamide + H2O <=> 4-Guanidinobutanoate + Ammonia (R03180, EC 3.5.1.4). Catalysed by amidase: gatA (BDGL_001344).
  4-Aminobutyraldehyde => 4-Aminobutanoate. 4-Aminobutyraldehyde + NADP+ + H2O <=> 4-Aminobutanoate + NADPH + H+ (R01986, EC 1.2.1.3). Catalysed by aldehyde dehydrogenase (NAD+): BDGL_001314.
  4-Aminobutyraldehyde => 4-Aminobutanoate. 4-Aminobutyraldehyde + NAD+ + H2O <=> 4-Aminobutanoate + NADH + H+ (R02549, EC 1.2.1.3). Catalysed by aldehyde dehydrogenase (NAD+): BDGL_001314.
  Putrescine => N-Acetylputrescine. Acetyl-CoA + Putrescine <=> CoA + N-Acetylputrescine (R01154, EC 2.3.1.57). Catalysed by diamine N-acetyltransferase: BDGL_000971.
  L-Glutamate 5-semialdehyde => L-Glutamate. L-Glutamate 5-semialdehyde + NAD+ + H2O <=> L-Glutamate + NADH + H+ (R00245, EC 1.2.1.88). Catalysed by RHH-type transcriptional regulator, proline utilization regulon repressor / proline dehydrogenase / delta 1-pyrroline-5-carboxylate dehydrogenase: putA.
  (S)-1-Pyrroline-5-carboxylate => L-Glutamate. (S)-1-Pyrroline-5-carboxylate + NAD+ + 2 H2O <=> L-Glutamate + NADH + H+ (R00707, EC 1.2.1.88). Catalysed by RHH-type transcriptional regulator, proline utilization regulon repressor / proline dehydrogenase / delta 1-pyrroline-5-carboxylate dehydrogenase: putA.
  L-1-Pyrroline-3-hydroxy-5-carboxylate => Hydroxyproline. Hydroxyproline + NAD+ <=> L-1-Pyrroline-3-hydroxy-5-carboxylate + NADH + H+ (R03291, EC 1.5.1.2). Catalysed by pyrroline-5-carboxylate reductase: proC.
  L-1-Pyrroline-3-hydroxy-5-carboxylate => Hydroxyproline. Hydroxyproline + NADP+ <=> L-1-Pyrroline-3-hydroxy-5-carboxylate + NADPH + H+ (R03293, EC 1.5.1.2). Catalysed by pyrroline-5-carboxylate reductase: proC.
  L-4-Hydroxyglutamate semialdehyde => L-erythro-4-Hydroxyglutamate. L-erythro-4-Hydroxyglutamate + NADH + H+ <=> L-4-Hydroxyglutamate semialdehyde + NAD+ + H2O (R05051, EC 1.2.1.88). Catalysed by RHH-type transcriptional regulator, proline utilization regulon repressor / proline dehydrogenase / delta 1-pyrroline-5-carboxylate dehydrogenase: putA.
  L-erythro-4-Hydroxyglutamate => (4R)-4-Hydroxy-2-oxoglutarate. L-erythro-4-Hydroxyglutamate + 2-Oxoglutarate <=> (4R)-4-Hydroxy-2-oxoglutarate + L-Glutamate (R05052, EC 2.6.1.1). Catalysed by aspartate aminotransferase: aspC (BDGL_001978).
  L-1-Pyrroline-3-hydroxy-5-carboxylate => L-erythro-4-Hydroxyglutamate. L-1-Pyrroline-3-hydroxy-5-carboxylate + NAD+ + 2 H2O <=> L-erythro-4-Hydroxyglutamate + NADH + H+ (R04444, EC 1.2.1.88). Catalysed by RHH-type transcriptional regulator, proline utilization regulon repressor / proline dehydrogenase / delta 1-pyrroline-5-carboxylate dehydrogenase: putA.
  L-1-Pyrroline-3-hydroxy-5-carboxylate => L-erythro-4-Hydroxyglutamate. L-1-Pyrroline-3-hydroxy-5-carboxylate + NADP+ + 2 H2O <=> L-erythro-4-Hydroxyglutamate + NADPH + H+ (R04445, EC 1.2.1.88). Catalysed by RHH-type transcriptional regulator, proline utilization regulon repressor / proline dehydrogenase / delta 1-pyrroline-5-carboxylate dehydrogenase: putA.

Compounds on the reference map, across all species:
Peptide; S-Adenosyl-L-methionine; Pyruvate; L-Glutamate; Glyoxylate; L-Arginine; L-Ornithine; Urea; Putrescine; L-Proline; Agmatine; Sarcosine; p-Coumaroyl-CoA; Creatine; Spermidine; 4-Aminobutanoate; Feruloyl-CoA; 5-Aminopentanoate; N-Carbamoylputrescine; L-Aspartate 4-semialdehyde; Nitric oxide; 4-Aminobutyraldehyde; Guanidinoacetate; Spermine; D-Proline; Creatinine; Homocarnosine; 1,3-Diaminopropane; 4-Guanidinobutanoate; N-Carbamoylsarcosine; 5-Amino-2-oxopentanoic acid; S-Adenosylmethioninamine; Hydroxyproline; L-Glutamate 5-semialdehyde; N-Acetyl-L-glutamate 5-semialdehyde; Nopaline; Phosphocreatine; N-Methylhydantoin; 4-Guanidinobutanal; N-Acetylputrescine; 4-Acetamidobutanoate; 4-Guanidinobutanamide; Phosphoguanidinoacetate; L-Glutamyl 5-phosphate; N2-Succinyl-L-arginine; Norspermidine; N2-Succinyl-L-ornithine; 1-Pyrroline-2-carboxylate; 5-Guanidino-2-oxopentanoate; (S)-1-Pyrroline-5-carboxylate; Octopine; L-1-Pyrroline-3-hydroxy-5-carboxylate; trans-3-Hydroxy-L-proline; N-Succinyl-L-glutamate; N-Succinyl-L-glutamate 5-semialdehyde; N(omega)-Hydroxyarginine; N4-Acetylaminobutanal; L-4-Hydroxyglutamate semialdehyde; L-Arginine phosphate; (4R)-4-Hydroxy-2-oxoglutarate; L-erythro-4-Hydroxyglutamate; Feruloylputrescine; gamma-L-Glutamylputrescine; gamma-Glutamyl-gamma-aminobutyraldehyde; 4-(L-gamma-Glutamylamino)butanoate; Carboxyspermidine; Carboxynorspermidine; p-Coumaroylputrescine; cis-3-Hydroxy-L-proline

Modules complete in this genome:
  Proline biosynthesis, glutamate => proline (M00015)
  Arginine succinyltransferase pathway, arginine => glutamate (M00879)
  Proline degradation, proline => glutamate (M00970)

Related pathways:
  Citrate cycle (TCA cycle); Arginine biosynthesis; Alanine, aspartate and glutamate metabolism; Glycine, serine and threonine metabolism; Cysteine and methionine metabolism; Lysine degradation; beta-Alanine metabolism; D-Amino acid metabolism; Glutathione metabolism; Glyoxylate and dicarboxylate metabolism; Butanoate metabolism; Pantothenate and CoA biosynthesis
